# Vitamin B6 metabolism - Lacticaseibacillus parahuelsenbergensis
KEGG pathway lpah00750
Organism: Lacticaseibacillus parahuelsenbergensis (Prokaryotes > Bacteria > Bacilli > Lacticaseibacillus)
Projected from a reference pathway through KEGG orthologs, so not all of it need apply to this organism.
Only part of this genome's gene assignments is listed here.
Class: Metabolism > Metabolism of cofactors and vitamins

Reactions
- O-Phospho-4-hydroxy-L-threonine => 4-Hydroxy-L-threonine. O-Phospho-4-hydroxy-L-threonine + H2O <=> 4-Hydroxy-L-threonine + Orthophosphate (R05086, EC 4.2.3.1). Catalysed by threonine synthase: thrC (LACPH_001975).
